# Nicotinate and nicotinamide metabolism - Cyphomyrmex costatus
KEGG pathway ccoa00760
Organism: Cyphomyrmex costatus (Eukaryotes > Animals > Insects > Hymenoptera)
The steps and any description are KEGG's general ones. This genome's genes are matched to them by orthology.
Only part of this genome's gene assignments is listed here.
Class: Metabolism > Metabolism of cofactors and vitamins

Reactions:
  Nicotinate D-ribonucleotide <=> Deamino-NAD+. ATP + Nicotinate D-ribonucleotide <=> Diphosphate + Deamino-NAD+ (R03005, EC 2.7.7.1, 2.7.7.18). Catalysed by nicotinamide mononucleotide adenylyltransferase: Nmnat (108773448).
  Deamino-NAD+ => NAD+. ATP + Deamino-NAD+ + L-Glutamine + H2O <=> AMP + Diphosphate + NAD+ + L-Glutamate (R00257, EC 6.3.5.1). Catalysed by NAD+ synthase (glutamine-hydrolysing): Nadsyn (108781733).
  Nicotinate D-ribonucleotide <=> Nicotinate. Nicotinate D-ribonucleotide + Diphosphate + ADP + Orthophosphate <=> Nicotinate + 5-Phospho-alpha-D-ribose 1-diphosphate + ATP + H2O + H+ (R01724, EC 6.3.4.21). Catalysed by nicotinate phosphoribosyltransferase: Naprt (108775420).
  Nicotinate D-ribonucleotide => Nicotinate D-ribonucleoside. Nicotinate D-ribonucleotide + H2O <=> Nicotinate D-ribonucleoside + Orthophosphate (R03346, EC 3.1.3.5). Catalysed by 5'-nucleotidase: Nt5b (108780762); 5'-nucleotidase: 108776638.
  Nicotinate D-ribonucleoside <=> Nicotinate. Nicotinate D-ribonucleoside + Orthophosphate <=> Nicotinate + alpha-D-Ribose 1-phosphate + H+ (R02295, EC 2.4.2.1). Catalysed by purine-nucleoside phosphorylase: 108772273.
  Nicotinate D-ribonucleoside => Nicotinate D-ribonucleotide. Nicotinate D-ribonucleotide + ADP <=> Nicotinate D-ribonucleoside + ATP (R03347, EC 2.7.1.173). Catalysed by nicotinamide/nicotinate riboside kinase: Nrk1 (108775455).
  NAD+ => Nicotinamide. NAD+ + H2O <=> Nicotinamide + ADP-ribose (R00102, EC 3.2.2.6). Catalysed by NAD(+) hydrolase SARM1: Sarm (108776010).
  Nicotinamide D-ribonucleotide <=> NAD+. ATP + Nicotinamide D-ribonucleotide <=> Diphosphate + NAD+ (R00137, EC 2.7.7.1, 2.7.7.18). Catalysed by nicotinamide mononucleotide adenylyltransferase: Nmnat.
  NAD+ => Nicotinamide. NAD+ + Histone N6-acetyl-L-lysine + H2O <=> Nicotinamide + Histone-L-lysine + O-Acetyl-ADP-ribose + H+ (R10633, EC 2.3.1.286). Catalysed by NAD-dependent protein deacetylase sirtuin 2: Sirt2 (108782107); NAD-dependent protein deacetylase sirtuin 5: 108774115; NAD-dependent protein deacetylase sirtuin 7: Sirt7 (108781392).
  NAD+ => Nicotinamide. NAD+ + Protein N6-acetyl-L-lysine + H2O <=> Nicotinamide + Protein lysine + O-Acetyl-ADP-ribose + H+ (R10634, EC 2.3.1.286). Catalysed by NAD-dependent protein deacetylase sirtuin 2: Sirt2; NAD-dependent protein deacetylase sirtuin 5: 108774115; NAD-dependent protein deacetylase sirtuin 7: Sirt7.
  Nicotinamide D-ribonucleotide => Nicotinamide-beta-riboside. Nicotinamide D-ribonucleotide + H2O <=> Nicotinamide-beta-riboside + Orthophosphate (R02323, EC 3.1.3.5). Catalysed by 5'-nucleotidase: Nt5b; 5'-nucleotidase: 108776638.
  Nicotinamide-beta-riboside <=> Nicotinamide. Nicotinamide-beta-riboside + Orthophosphate <=> Nicotinamide + alpha-D-Ribose 1-phosphate (R02294, EC 2.4.2.1). Catalysed by purine-nucleoside phosphorylase: 108772273.
  Nicotinamide-beta-riboside => Nicotinamide D-ribonucleotide. ATP + Nicotinamide-beta-riboside <=> ADP + Nicotinamide D-ribonucleotide (R02324, EC 2.7.1.22). Catalysed by nicotinamide/nicotinate riboside kinase: Nrk1.
